MapMan bin: Cell cycle organisation > mitosis and meiosis > meiotic recombination > meiotic crossover
Species: Brachypodium distachyon
Database: MapMan bin assignment (PLAZA 5.0)
Identifier: 13.3.5.5
Parent bin: Cell cycle organisation > mitosis and meiosis > meiotic recombination
Child terms with annotated genes: Cell cycle organisation > mitosis and meiosis > meiotic recombination > meiotic crossover > class I interference-sensitive crossover pathway (11); Cell cycle organisation > mitosis and meiosis > meiotic recombination > meiotic crossover > class II interference-insensitive crossover pathway (11); Cell cycle organisation > mitosis and meiosis > meiotic recombination > meiotic crossover > RTR Holliday junction dissolution complex (3); Cell cycle organisation > mitosis and meiosis > meiotic recombination > meiotic crossover > FANCM-MHF DNA remodeling complex (3); Cell cycle organisation > mitosis and meiosis > meiotic recombination > meiotic crossover > FIGL1-FLIP meiotic crossover regulator complex (2)

Cell cycle organisation > mitosis and meiosis > meiotic recombination > meiotic crossover > class I interference-sensitive crossover pathway (11):
LOC100822001, LOC100827102, LOC100828683, LOC100830232, LOC100830939, LOC100831648, LOC100832560, LOC100839358, LOC100841911, LOC100843522, LOC100843962

Cell cycle organisation > mitosis and meiosis > meiotic recombination > meiotic crossover > class II interference-insensitive crossover pathway (11):
LOC100836158 LOC100834151 LOC100844668 LOC100833052 LOC100834452 LOC100841714 LOC100829380 LOC100843228 LOC100832655 LOC100839455 LOC100821154

Cell cycle organisation > mitosis and meiosis > meiotic recombination > meiotic crossover > RTR Holliday junction dissolution complex (3):
- LOC100841605 (ATP-dependent DNA helicase Q-like 4A)
- LOC100821367 (uncharacterized LOC100821367)
- LOC100828863 (recQ-mediated genome instability protein 1)

Cell cycle organisation > mitosis and meiosis > meiotic recombination > meiotic crossover > FANCM-MHF DNA remodeling complex (3):
- LOC100821364 (protein MHF2 homolog)
- LOC100835661 (DEAD-box ATP-dependent RNA helicase FANCM)
- Bradi5g08586

Cell cycle organisation > mitosis and meiosis > meiotic recombination > meiotic crossover > FIGL1-FLIP meiotic crossover regulator complex (2):
- LOC100821538 (ATPase family AAA domain-containing protein FIGL1)
- LOC100843843 (uncharacterized LOC100843843)
